Pathway: Mycolic acid biosynthesis - Lacticaseibacillus parahuelsenbergensis
KEGG pathway lpah00074
Organism: Lacticaseibacillus parahuelsenbergensis (Prokaryotes > Bacteria > Bacilli > Lacticaseibacillus)
Derived from the reference map by orthology, which does not show that the pathway is active here.
Only part of this genome's gene assignments is listed here.
Class: Metabolism > Lipid metabolism

Mycolic acids are alpha-alkyl, beta-hydroxy long-chain fatty acids, which are essential components of the cell walls of mycobacteria and related bacteria such as Nocardia and Rhodococcus. The structures of mycolic acids are composed of a meromycolic chain and an alpha-branch. Functional groups and carbon chain lengths vary depending on the genus, species and strain levels of bacteria. Corynebacteria also synthesize mycolic acids, called corynomycolic acids, which are shorter and less modified than mycobacterial mycolic acids. In mycobacteria, the biosynthetic pathway starts with de novo synthesis and elongation of fatty acids by FAS I and FAS II, respectively. FAS II products undergo further elongation, desaturation and modification to produce meromycolic acids, while carboxylation of very-long-chain acyl-CoA further elongated by FAS I yields carboxyacyl-CoA (alpha-branch). Mycolic beta-ketoester formed by condensation of the activated meromycolic chain and the carboxylated acyl chain, upon reduction, leads to the mature mycolate, TMM (trehalose monomycolate). Mycolyltransferase (Ag85) then catalyzes the transfer of a mycolate from TMM to the cell wall arabinogalactan and to other TMMs to form mAGP and TDM (trehalose dimycolate), respectively.

## Reactions
Apo-[acyl-carrier protein] => Acyl-carrier protein. CoA + Apo-[acyl-carrier protein] <=> Adenosine 3',5'-bisphosphate + Acyl-carrier protein (R01625, EC 2.7.8.7). Catalysed by holo-[acyl-carrier protein] synthase: acpS (LACPH_002408).
